Pathway: RNA degradation - Desulfobaculum bizertense
KEGG pathway pbiz03018
Organism: Desulfobaculum bizertense (Prokaryotes > Bacteria > Thermodesulfobacteriota > Desulfobaculum)
Genes are placed on KEGG's reference pathway by orthology. The organism may not use every step.
Class: Genetic Information Processing > Folding, sorting and degradation

The correct processing, quality control and turnover of cellular RNA molecules are critical to many aspects in the expression of genetic information. In eukaryotes, two major pathways of mRNA decay exist and both pathways are initiated by poly(A) shortening of the mRNA. In the 5' to 3' pathway, this is followed by decapping which then permits the 5' to 3' exonucleolytic degradation of transcripts. In the 3' to 5' pathway, the exosome, a large multisubunit complex, plays a key role. The exosome exists in archaeal cells, too. In bacteria, endoribonuclease E, a key enzyme involved in RNA decay and processing, organizes a protein complex called degradosome. RNase E or R interacts with the phosphate-dependent exoribonuclease polynucleotide phosphorylase, DEAD-box helicases, and additional factors in the RNA-degrading complex.

Genes:
- LWC08_14590: Rne/Rng family ribonuclease [K08300; EC 3.1.26.12]
- eno (LWC08_14415): phosphopyruvate hydratase [K01689; EC 4.2.1.11]
- pnp (LWC08_05680): polyribonucleotide nucleotidyltransferase [K00962; EC 2.7.7.8]
- rnr (LWC08_12825): ribonuclease R [K12573; EC 3.1.13.1]
- LWC08_00520: DEAD/DEAH box helicase [K05592; EC 5.6.2.7]
- LWC08_12310: DEAD/DEAH box helicase [K05592; EC 5.6.2.7]
- rho (LWC08_02605): transcription termination factor Rho [K03628]
- rny (LWC08_11050): ribonuclease Y [K18682; EC 3.1.-.-]
- LWC08_13805: ribonuclease J [K12574; EC 3.1.-.-]
- LWC08_07465: ATP-dependent 6-phosphofructokinase [K00850; EC 2.7.1.11]
- dnaK (LWC08_07665): molecular chaperone DnaK [K04043]
- groL (LWC08_12920): chaperonin GroEL [K04077; EC 5.6.1.7]
- LWC08_12125: HD domain-containing protein [K00970; EC 2.7.7.19]
